# Ribosome - Faecalibacter bovis
KEGG pathway fbo03010
Organism: Faecalibacter bovis (Prokaryotes > Bacteria > Bacteroidota > Faecalibacter)
Derived from the reference map by orthology, which does not show that the pathway is active here.
Class: Genetic Information Processing > Translation

Genes:
  rpsA (J9309_02835): 30S ribosomal protein S1 [K02945]
  rpsB (J9309_01160): 30S ribosomal protein S2 [K02967]
  rpsC (J9309_07295): 30S ribosomal protein S3 [K02982]
  rpsD (J9309_07390): 30S ribosomal protein S4 [K02986]
  rpsE (J9309_07350): 30S ribosomal protein S5 [K02988]
  J9309_01095: 30S ribosomal protein S6 [K02990]
  rpsG (J9309_07250): 30S ribosomal protein S7 [K02992]
  rpsH (J9309_07335): 30S ribosomal protein S8 [K02994]
  rpsI (J9309_01165): 30S ribosomal protein S9 [K02996]
  rpsJ (J9309_07260): 30S ribosomal protein S10 [K02946]
  rpsK (J9309_07385): 30S ribosomal protein S11 [K02948]
  rpsL (J9309_07245): 30S ribosomal protein S12 [K02950]
  rpsM (J9309_07380): 30S ribosomal protein S13 [K02952]
  rpsN (J9309_07330): 30S ribosomal protein S14 [K02954]
  rpsO (J9309_10185): 30S ribosomal protein S15 [K02956]
  J9309_03690: 30S ribosomal protein S16 [K02959]
  rpsQ (J9309_07310): 30S ribosomal protein S17 [K02961]
  J9309_01100: 30S ribosomal protein S18 [K02963]
  rpsS (J9309_07285): 30S ribosomal protein S19 [K02965]
  J9309_05995: 30S ribosomal protein S20 [K02968]
  J9309_06755: 30S ribosomal protein S21 [K02970]
  J9309_06810: 50S ribosomal protein L1 [K02863]
  rplB (J9309_07280): 50S ribosomal protein L2 [K02886]
  rplC (J9309_07265): 50S ribosomal protein L3 [K02906]
  rplD (J9309_07270): 50S ribosomal protein L4 [K02926]
  rplE (J9309_07325): 50S ribosomal protein L5 [K02931]
  rplF (J9309_07340): 50S ribosomal protein L6 [K02933]
  rplL (J9309_06820): 50S ribosomal protein L7/L12 [K02935]
  rplI (J9309_01105): 50S ribosomal protein L9 [K02939]
  J9309_06815: 50S ribosomal protein L10 [K02864]
  rplK (J9309_06805): 50S ribosomal protein L11 [K02867]
  rplM (J9309_01170): 50S ribosomal protein L13 [K02871]
  rplN (J9309_07315): 50S ribosomal protein L14 [K02874]
  rplO (J9309_07360): 50S ribosomal protein L15 [K02876]
  rplP (J9309_07300): 50S ribosomal protein L16 [K02878]
  rplQ (J9309_07400): 50S ribosomal protein L17 [K02879]
  J9309_07345: 50S ribosomal protein L18 [K02881]
  rplS (J9309_01050): 50S ribosomal protein L19 [K02884]
  rplT (J9309_06185): 50S ribosomal protein L20 [K02887]
  rplU (J9309_04340): 50S ribosomal protein L21 [K02888]
  rplV (J9309_07290): 50S ribosomal protein L22 [K02890]
  rplW (J9309_07275): 50S ribosomal protein L23 [K02892]
  rplX (J9309_07320): 50S ribosomal protein L24 [K02895]
  J9309_05570: 50S ribosomal protein L25/general stress protein Ctc [K02897]
  rpmA (J9309_04335): 50S ribosomal protein L27 [K02899]
  J9309_07455: 50S ribosomal protein L28 [K02902]
  rpmC (J9309_07305): 50S ribosomal protein L29 [K02904]
  rpmD (J9309_07355): 50S ribosomal protein L30 [K02907]
  J9309_00260: type B 50S ribosomal protein L31 [K02909]
  rpmF (J9309_01690): 50S ribosomal protein L32 [K02911]
  rpmG (J9309_07460): 50S ribosomal protein L33 [K02913]
  rpmH (J9309_02200): 50S ribosomal protein L34 [K02914]
  rpmI (J9309_06190): 50S ribosomal protein L35 [K02916]
  ykgO (J9309_07375): type B 50S ribosomal protein L36 [K02919]
  J9309_00205: 16S ribosomal RNA [K01977]
  J9309_03225: 16S ribosomal RNA [K01977]
  J9309_04785: 16S ribosomal RNA [K01977]
  J9309_04810: 16S ribosomal RNA [K01977]
  J9309_07550: 16S ribosomal RNA [K01977]
  J9309_07835: 16S ribosomal RNA [K01977]
  J9309_08365: 16S ribosomal RNA [K01977]
  J9309_10015: 16S ribosomal RNA [K01977]
  J9309_06120: 16S ribosomal RNA [K01977]
  J9309_10030: 23S ribosomal RNA [K01980]
  J9309_04770: 23S ribosomal RNA [K01980]
  J9309_04795: 23S ribosomal RNA [K01980]
  J9309_07565: 23S ribosomal RNA [K01980]
  J9309_07850: 23S ribosomal RNA [K01980]
  J9309_08380: 23S ribosomal RNA [K01980]
  J9309_00190: 23S ribosomal RNA [K01980]
  J9309_03210: 23S ribosomal RNA [K01980]
  J9309_06135: 23S ribosomal RNA [K01980]
  rrf (J9309_04790): 5S ribosomal RNA [K01985]
  rrf (J9309_00185): 5S ribosomal RNA [K01985]
  rrf (J9309_08385): 5S ribosomal RNA [K01985]
  rrf (J9309_10035): 5S ribosomal RNA [K01985]
  rrf (J9309_06140): 5S ribosomal RNA [K01985]
  rrf (J9309_07575): 5S ribosomal RNA [K01985]
  rrf (J9309_07855): 5S ribosomal RNA [K01985]
  rrf (J9309_03205): 5S ribosomal RNA [K01985]
  rrf (J9309_04765): 5S ribosomal RNA [K01985]
  rrf (J9309_07570): 5S ribosomal RNA [K01985]
